A KEGG organism pathway
Organism: Serratia inhibens (Prokaryotes > Bacteria > Enterobacteria > Serratia)
Projected from a reference pathway through KEGG orthologs, so not all of it need apply to this organism.

[Reaction sequence 1 (genes listed for only part of it)]
Step 1: Propanoyl-CoA => (S)-Methylmalonyl-CoA. Reaction R01859. No gene is listed for this step.
Step 2: (S)-Methylmalonyl-CoA <=> (R)-Methylmalonyl-CoA. (R)-Methylmalonyl-CoA <=> (S)-Methylmalonyl-CoA (R02765, EC 5.1.99.1). Catalysed by methylmalonyl-CoA/ethylmalonyl-CoA epimerase: Q5A_013320.
Step 3: (R)-Methylmalonyl-CoA <=> Succinyl-CoA (R00833, EC 5.4.99.2). Catalysed by methylmalonyl-CoA mutase: scpA (Q5A_006245).

[Further reactions]
  Propenoyl-CoA <=> 3-Hydroxypropionyl-CoA. 3-Hydroxypropionyl-CoA <=> Propenoyl-CoA + H2O (R03045, EC 4.2.1.17). Catalysed by enoyl-CoA hydratase: paaF_1 (Q5A_016005); 3-hydroxyacyl-CoA dehydrogenase / enoyl-CoA hydratase / 3-hydroxybutyryl-CoA epimerase: fadJ (Q5A_017820); 3-hydroxyacyl-CoA dehydrogenase / enoyl-CoA hydratase / 3-hydroxybutyryl-CoA epimerase / enoyl-CoA isomerase: fadB (Q5A_001190).
  3-Oxopropanoate => Acetyl-CoA. 3-Oxopropanoate + CoA + NAD+ <=> Acetyl-CoA + CO2 + NADH + H+ (R00705, EC 1.2.1.18, 1.2.1.27). Catalysed by malonate-semialdehyde dehydrogenase (acetylating) / methylmalonate-semialdehyde dehydrogenase: bauC (Q5A_024300).
  3-Oxopropanoate => Acetyl-CoA. 3-Oxopropanoate + CoA + NADP+ <=> Acetyl-CoA + CO2 + NADPH + H+ (R00706, EC 1.2.1.18). Catalysed by malonate-semialdehyde dehydrogenase (acetylating) / methylmalonate-semialdehyde dehydrogenase: bauC.
  2-Methylcitrate => (Z)-But-2-ene-1,2,3-tricarboxylate. 2-Methylcitrate <=> (Z)-But-2-ene-1,2,3-tricarboxylate + H2O (R04424, EC 4.2.1.79). Catalysed by 2-methylcitrate dehydratase: prpD_2 (Q5A_016660).
  (Z)-But-2-ene-1,2,3-tricarboxylate <=> (2S,3R)-3-Hydroxybutane-1,2,3-tricarboxylate. (2S,3R)-3-Hydroxybutane-1,2,3-tricarboxylate <=> (Z)-But-2-ene-1,2,3-tricarboxylate + H2O (R04425, EC 4.2.1.99). Catalysed by aconitate hydratase 2 / 2-methylisocitrate dehydratase: acnB (Q5A_021210); aconitate hydratase A / 2-methylisocitrate dehydratase: acnA (Q5A_013875).
  (2S,3R)-3-Hydroxybutane-1,2,3-tricarboxylate <=> Succinate. (2S,3R)-3-Hydroxybutane-1,2,3-tricarboxylate <=> Pyruvate + Succinate (R00409, EC 4.1.3.30). Catalysed by isocitrate/methylisocitrate lyase: aceA (Q5A_023425).
  Propanoyl-CoA <=> Propionyladenylate. Propionyladenylate + CoA <=> AMP + Propanoyl-CoA (R00926, EC 6.2.1.1). Catalysed by acetyl-CoA synthetase: acs (Q5A_001440).
  Propionyladenylate <=> Propanoate. ATP + Propanoate <=> Diphosphate + Propionyladenylate (R01354, EC 6.2.1.1). Catalysed by acetyl-CoA synthetase: acs.
  Propanoyl phosphate <=> Propanoyl-CoA. Propanoyl-CoA + Orthophosphate <=> Propanoyl phosphate + CoA (R00921, EC 2.3.1.8). Catalysed by phosphate acetyltransferase: pta (Q5A_017550).
  2-Oxobutanoate <=> Propanoyl-CoA. 2-Oxobutanoate + CoA <=> Propanoyl-CoA + Formate (R06987, EC 2.3.1.54). Catalysed by formate C-acetyltransferase: pflB (Q5A_008430).
  Enzyme N6-(dihydrolipoyl)lysine => Enzyme N6-(lipoyl)lysine. Enzyme N6-(dihydrolipoyl)lysine + NAD+ <=> Enzyme N6-(lipoyl)lysine + NADH + H+ (R07618, EC 1.8.1.4). Catalysed by dihydrolipoyl dehydrogenase: lpd_1 (Q5A_016700), lpdA (Q5A_021220), lpd_2 (Q5A_024805).
  Propanoate <=> Propanoyl phosphate. ATP + Propanoate <=> ADP + Propanoyl phosphate (R01353, EC 2.7.2.1). Catalysed by acetate kinase: ackA (Q5A_017545).
  Propenoyl-CoA => Propanoyl-CoA. Propanoyl-CoA + NADP+ <=> Propenoyl-CoA + NADPH + H+ (R00919, EC 1.3.1.-). Catalysed by acrylyl-CoA reductase (NADPH): acuI (Q5A_023010).
  beta-Alanine <=> 3-Oxopropanoate. beta-Alanine + 2-Oxoglutarate <=> 3-Oxopropanoate + L-Glutamate (R00908, EC 2.6.1.19). Catalysed by 4-aminobutyrate aminotransferase: puuE (Q5A_022450).
  Acetyl-CoA => Malonyl-CoA. ATP + Acetyl-CoA + HCO3- <=> ADP + Orthophosphate + Malonyl-CoA (R00742, EC 6.4.1.2). Catalysed by acetyl-CoA carboxylase, biotin carboxylase subunit: accC (Q5A_023035); acetyl-CoA carboxylase carboxyl transferase subunit alpha: accA (Q5A_019920); acetyl-CoA carboxylase carboxyl transferase subunit beta: accD (Q5A_017630); acetyl-CoA carboxylase biotin carboxyl carrier protein: accB (Q5A_023030).
  (S)-Methylmalonate semialdehyde => Propanoyl-CoA. (S)-Methylmalonate semialdehyde + CoA + NAD+ <=> Propanoyl-CoA + CO2 + NADH + H+ (R00935, EC 1.2.1.27). Catalysed by malonate-semialdehyde dehydrogenase (acetylating) / methylmalonate-semialdehyde dehydrogenase: bauC.
  Succinate <=> Succinyl-CoA. ATP + Succinate + CoA <=> ADP + Orthophosphate + Succinyl-CoA (R00405, EC 6.2.1.5). Catalysed by succinyl-CoA synthetase alpha subunit: sucD (Q5A_006380); succinyl-CoA synthetase beta subunit: sucC (Q5A_006375).
  Glycerone phosphate => Methylglyoxal. Glycerone phosphate <=> Methylglyoxal + Orthophosphate (R01016, EC 4.2.3.3). Catalysed by methylglyoxal synthase: mgsA (Q5A_008745).
  Methylglyoxal => Hydroxyacetone. Methylglyoxal + NADPH + H+ <=> Hydroxyacetone + NADP+ (R02528, EC 1.1.1.-). Catalysed by NADP-dependent alcohol dehydrogenase: yqhD (Q5A_022135).
  Hydroxyacetone => Propane-1,2-diol. Propane-1,2-diol + NAD+ <=> Hydroxyacetone + NADH + H+ (R10717, EC 1.1.1.6). Catalysed by glycerol dehydrogenase: dhaD (Q5A_022310).
  (S)-Lactaldehyde <=> Methylglyoxal. (S)-Lactaldehyde + NAD+ <=> Methylglyoxal + NADH + H+ (R10715, EC 1.1.1.6). Catalysed by glycerol dehydrogenase: dhaD.

This pathway is Propanoate metabolism - Serratia inhibens.
KEGG pathway sply00640
Class: Metabolism > Carbohydrate metabolism
